Pyruvate oxidation in Alistipes finegoldii DSM 17242

Genome GCF_000265365.1 (Bacteroidota); 4 of 10 orthologous groups present.

- PorA, Pyruvate:ferredoxin oxidoreductase or related 2-oxoacid:ferredoxin oxidoreductase, alpha subunit (COG0674; EC 1.2.7.1): ALFI_RS00275 (WP_014774311.1, 614 aa), ALFI_RS00835 (WP_014774383.1, 1177 aa), ALFI_RS15960 (WP_014776575.1, 364 aa)
- PorB, Pyruvate:ferredoxin oxidoreductase or related 2-oxoacid:ferredoxin oxidoreductase, beta subunit (COG1013; EC 1.2.7.1): ALFI_RS00280 (WP_009596266.1, 343 aa), ALFI_RS00835 (WP_014774383.1, 1177 aa), ALFI_RS15955 (WP_014776574.1, 253 aa)
- PorG, Pyruvate:ferredoxin oxidoreductase or related 2-oxoacid:ferredoxin oxidoreductase, gamma subunit (COG1014; EC 1.2.7.1): ALFI_RS00275 (WP_014774311.1, 614 aa), ALFI_RS00835 (WP_014774383.1, 1177 aa), ALFI_RS02430 (WP_014774642.1, 194 aa), ALFI_RS15950 (WP_014776573.1, 181 aa)
- PflD, Pyruvate-formate lyase (COG1882; EC 2.3.1.54): ALFI_RS05840 (WP_014775135.1, 742 aa)
Not found in this genome: AcoB (COG0022), AceF (COG0508), AcoA (COG1071), PorD (COG1144), AceE (COG2609), PDC1 (COG3961)
